A KEGG organism pathway
Organism: Silurus meridionalis (southern catfish) (Eukaryotes > Animals > Fishes > Siluriformes)
Derived from the reference map by orthology, which does not show that the pathway is active here.

Interactions and regulation (reference wiring, genes placed by orthology)
vamp1b group (vamp1b, vamp1a, vamp2, vamp3) activates the complex of 124389674 [SNAP23]/124398674 [SNAP23] + stx1b group (stx1b, stx3b, stx3a, stx2b, stx4, 124402905 [STX1A]).
vamp4 activates the complex of 124389674 [SNAP23]/124398674 [SNAP23] + stx1b group.
vamp4 activates the complex of stx16 + stx6 + vti1a/vti1b.
ykt6 activates the complex of vti1a/vti1b + stx8 + stx7l.
bet1/bet1l activates the complex of sec22bb + gosr2 + stx5a/stx5al.
sec22bb activates the complex of bnip1a + use1 + stx18.

Genes
124402905: syntaxin-1A isoform X1 [K04560]
stx1b (124376343): syntaxin-1B [K08486]
stx3b (124385908): syntaxin-3a isoform X1 [K08486]
stx3a (124399235): syntaxin-3 [K08486]
stx2b (124400313): syntaxin-2 isoform X1 [K08486]
124376753: LOW QUALITY PROTEIN: syntaxin-11-like [K08487]
124377154: syntaxin-11-like [K08487]
stx19 (124380179): syntaxin-19 [K08487]
stx11a (124390411): syntaxin-11a [K08487]
stx7l (124401556): syntaxin-7 [K08488]
stx16 (124387985): syntaxin-16 isoform X1 [K08489]
stx5a (124386437): syntaxin-5a [K08490]
stx5al (124398426): LOW QUALITY PROTEIN: syntaxin 5A, like [K08490]
stx17 (124375519): syntaxin-17 [K08491]
stx18 (124396793): syntaxin-18 [K08492]
vti1a (124389317): vesicle transport through interaction with t-SNAREs homolog 1A isoform X1 [K08493]
vti1b (124401503): vesicle transport through interaction with t-SNAREs homolog 1B isoform X1 [K08493]
gosr1 (124394554): Golgi SNAP receptor complex member 1 [K08495]
gosr2 (124396938): Golgi SNAP receptor complex member 2 [K08496]
bnip1a (124391936): vesicle transport protein SEC20 [K08497]
stx6 (124390989): syntaxin-6 [K08498]
stx8 (124386566): syntaxin-8 [K08501]
bet1 (124375988): BET1 homolog isoform X1 [K08504]
bet1l (124392661): BET1-like protein [K08504]
use1 (124391672): vesicle transport protein USE1 [K08507]
124389674: synaptosomal-associated protein 23-like isoform X1 [K08508]
124398674: synaptosomal-associated protein 23-like [K08508]
snap29 (124399739): synaptosomal-associated protein 29 isoform X1 [K08509]
vamp1b (124384938): vesicle-associated membrane protein 1 [K08510]
vamp8 (124380378): vesicle-associated membrane protein 8 [K08512]
si:ch73-234b20.5 (124393478): vesicle-associated membrane protein 8 [K08512]
vamp4 (124377455): vesicle-associated membrane protein 4 isoform X1 [K08513]
vamp5 (124380377): vesicle-associated membrane protein 5 isoform X1 [K08514]
124380379: vesicle-associated membrane protein 3-like [K08514]
vamp7 (124385825): vesicle-associated membrane protein 7 [K08515]
ykt6 (124393261): synaptobrevin homolog YKT6 [K08516]
sec22bb (124400384): vesicle-trafficking protein SEC22b-B isoform X1 [K08517]
stx4 (124389198): syntaxin-4 [K13502]
vamp1a (124382060): vesicle associated membrane protein 1a [K13504]
vamp2 (124393858): vesicle-associated membrane protein 2 [K13504]
vamp3 (124402527): vesicle-associated membrane protein 3 [K13505]

This pathway is SNARE interactions in vesicular transport - Silurus meridionalis (southern catfish).
KEGG pathway smeo04130
Class: Genetic Information Processing > Folding, sorting and degradation
